One subsystem of AGORA2 Lactobacillus mali KCTC 3596 DSM 20444, a genome-scale metabolic model of Lactobacillus mali KCTC 3596 DSM 20444, version 2.01: 19 reactions and 7 genes.
Reactions are grouped by the subsystem they have in other AGORA2 strains.

- 4-hydroxybenzoate + all-trans-Octaprenyl diphosphate → 3-Octaprenyl-4-hydroxybenzoate + Diphosphate in the cytoplasm. Hydroxybenzoate octaprenyltransferase (EC 2.5.1.39), no gene assigned.
- 3-Octaprenyl-4-hydroxybenzoate + H+ → 2-Octaprenylphenol + CO2 in the cytoplasm. Octaprenyl-hydroxybenzoate decarboxylase (EC 4.1.1.-), encoded by FD00_RS10160.
- 2-Octaprenylphenol + 2 ATP + 3 H2O + NAD+ → 2-Octaprenyl-6-hydroxyphenol + 2 ADP + 3 H+ + NADH + 2 phosphate in the cytoplasm. 2-Octaprenylphenol hydroxylase (anaerobic), no gene assigned.
- 2-Octaprenyl-6-hydroxyphenol + S-Adenosyl-L-methionine → 2-Octaprenyl-6-methoxyphenol + S-Adenosyl-L-homocysteine + H+ in the cytoplasm. 2-octaprenyl-6-hydroxyphenol methylase (EC 2.1.1.222, 2.1.1.64), no gene assigned.
- 2-Octaprenyl-6-methoxyphenol + 2 ATP + 3 H2O + NAD+ → 2-Octaprenyl-6-methoxy-1,4-benzoquinol + 2 ADP + 3 H+ + NADH + 2 phosphate in the cytoplasm. 2-octaprenyl-6-methoxyphenol hydroxylase (anaerobic) (EC 1.14.13.-), no gene assigned.
- 2-Octaprenyl-6-methoxy-1,4-benzoquinol + S-Adenosyl-L-methionine → 2-Octaprenyl-3-methyl-6-methoxy- 1,4-benzoquinol + S-Adenosyl-L-homocysteine + H+ in the cytoplasm. 2-Octaprenyl-6-methoxy-benzoquinol methylase (EC 2.1.1.201), no gene assigned.
- 2-Octaprenyl-3-methyl-6-methoxy- 1,4-benzoquinol + 2 ATP + 3 H2O + NAD+ → 2-Octaprenyl-3-methyl-5-hydroxy-6-methoxy-1,4-benzoquinol + 2 ADP + 3 H+ + NADH + 2 phosphate in the cytoplasm. 2-Octaprenyl-3-methyl-6-methoxy-1,4-benzoquinol hydroxylase (anaerobic) (EC 1.14.13.-), no gene assigned.
- 2-Octaprenyl-3-methyl-5-hydroxy-6-methoxy-1,4-benzoquinol + S-Adenosyl-L-methionine → S-Adenosyl-L-homocysteine + H+ + Ubiquinol-8 in the cytoplasm. 3-Dimethylubiquinonol 3-methyltransferase (EC 2.1.1.64), no gene assigned.
- S-Adenosyl-L-homocysteine + H+ + Menaquinone 7 → 2-Demethylmenaquinone 7 + S-Adenosyl-L-methionine in the cytoplasm. S-adenosylmethione:2-demthylmenaquinone methyltransferase (menaquinone 7), reversed (EC 2.1.1.163), no gene assigned.
- 2-Demethylmenaquinone 7 + CO2 + NADH + Diphosphate → 1,4-Dihydroxy-2-naphthoate + all-trans-Heptaprenyl diphosphate + NAD+ in the cytoplasm. 1,4-dihydroxy-2-naphthoate polyprenyltransferase (EC 2.5.1.74), no gene assigned.
- 1,4-Dihydroxy-2-naphthoate + H+ + all-trans-Octaprenyl diphosphate → 2-Demethylmenaquinol 8 + CO2 + Diphosphate in the cytoplasm. 1,4-dihydroxy-2-naphthoate octaprenyltransferase (EC 2.5.1.74), no gene assigned.
- 2-Demethylmenaquinol 8 + S-Adenosyl-L-methionine → S-Adenosyl-L-homocysteine + H+ + Menaquinol 8 in the cytoplasm. S-adenosylmethione:2-demthylmenaquinole methyltransferase (menaquinone 8) (EC 2.1.1.163), no gene assigned.
- chorismate ⇌ Isochorismate in the cytoplasm. isochorismate synthase (EC 5.4.99.6), encoded by FD00_RS01705 or FD00_RS01705.
- 2-Oxoglutarate + H+ + Isochorismate → 2-Succinyl-5-enolpyruvyl-6-hydroxy-3-cyclohexene-1-carboxylate + CO2 in the cytoplasm. 2-succinyl-5-enolpyruvyl-6-hydroxy-3-cyclohexene-1-carboxylic-acid synthase (EC 2.2.1.9), encoded by FD00_RS01710.
- 2-Succinyl-5-enolpyruvyl-6-hydroxy-3-cyclohexene-1-carboxylate → 2-Succinyl-6-hydroxy-2,4-cyclohexadiene-1-carboxylate + Pyruvate in the cytoplasm. 2-succinyl-6-hydroxy-2,4-cyclohexadiene-1-carboxylate synthase (EC 4.2.99.20), encoded by FD00_RS01715.
- 2-Succinyl-6-hydroxy-2,4-cyclohexadiene-1-carboxylate → H2O + o-Succinylbenzoate in the cytoplasm. O-succinylbenzoate-CoA synthase (EC 4.2.1.-), encoded by FD00_RS01720.
- ATP + CoA + o-Succinylbenzoate → AMP + Diphosphate + O-Succinylbenzoyl-CoA in the cytoplasm. o-succinylbenzoate-CoA ligase (EC 6.2.1.26), encoded by FD00_RS08380.
- H+ + O-Succinylbenzoyl-CoA → 1,4-Dihydroxy-2-naphthoyl-CoA + H2O in the cytoplasm. 1,4-dihydroxy-2-naphthoyl-CoA synthase, encoded by FD00_RS08375.
- O-Succinylbenzoyl-CoA → CoA + 1,4-Dihydroxy-2-naphthoate in the cytoplasm. naphthoate synthase (EC 4.1.3.36), encoded by FD00_RS08375.

Subsystem: Ubiquinone and other terpenoid-quinone biosynthesis